Organism: Planotetraspora kaengkrachanensis. Proteins placed by automatic annotation (unreviewed entries).

Member: gamma-glutamyltransferase (EC 2.3.2.2); glutathione gamma-glutamate hydrolase (EC 3.4.19.13). Genes: ggtB (Pka01_20530, A0A8J3PSZ3)
  an N-terminal (5-L-glutamyl)-[peptide] + an alpha-amino acid = 5-L-glutamyl amino acid + an N-terminal L-alpha-aminoacyl-[peptide] [RHEA:23904]
  an S-substituted glutathione + H2O = an S-substituted L-cysteinylglycine + L-glutamate [RHEA:59468]
  glutathione + H2O = L-cysteinylglycine + L-glutamate [RHEA:28807]
Member: glutathione gamma-glutamate hydrolase (EC 3.4.19.13); gamma-glutamyltransferase (EC 2.3.2.2). Genes: ggt_1 (Pka01_49020, A0A8J3V6Q9)
  glutathione + H2O = L-cysteinylglycine + L-glutamate [RHEA:28807]
  an N-terminal (5-L-glutamyl)-[peptide] + an alpha-amino acid = 5-L-glutamyl amino acid + an N-terminal L-alpha-aminoacyl-[peptide] [RHEA:23904]
  an S-substituted glutathione + H2O = an S-substituted L-cysteinylglycine + L-glutamate [RHEA:59468]

Pathway: glutathione metabolism (sulfur metabolism) in Planotetraspora kaengkrachanensis.
